A KEGG organism pathway
Organism: Deferribacter desulfuricans (Prokaryotes > Bacteria > Deferribacterota > Deferribacter)
Derived from the reference map by orthology, which does not show that the pathway is active here.

Reaction sequence 1 (genes listed for only part of it)
1) Pyruvate => (R)-2-Methylmalate. Reaction R07399. No gene is listed for this step.
2) (R)-2-Methylmalate <=> 2-Methylmaleate. (R)-2-Methylmalate <=> 2-Methylmaleate + H2O (R03896, EC 4.2.1.35). Catalysed by 3-isopropylmalate/(R)-2-methylmalate dehydratase large subunit: leuC (DEFDS_0238); 3-isopropylmalate/(R)-2-methylmalate dehydratase small subunit: leuD (DEFDS_0237).
3) 2-Methylmaleate <=> D-erythro-3-Methylmalate. 2-Methylmaleate + H2O <=> D-erythro-3-Methylmalate (R03898, EC 4.2.1.35). Catalysed by 3-isopropylmalate/(R)-2-methylmalate dehydratase large subunit: leuC; 3-isopropylmalate/(R)-2-methylmalate dehydratase small subunit: leuD.
4) D-erythro-3-Methylmalate <=> 2-Oxobutanoate. 2-Oxobutanoate + CO2 + NADH + H+ <=> D-erythro-3-Methylmalate + NAD+ (R00994, EC 1.1.1.85). Catalysed by 3-isopropylmalate dehydrogenase: leuB (DEFDS_0681).

Further reactions
  Pyruvate => (S)-2-Acetolactate. (S)-2-Acetolactate + CO2 <=> 2 Pyruvate (R00226, EC 2.2.1.6). Catalysed by acetolactate synthase I/II/III large subunit: ilvI (DEFDS_1667); acetolactate synthase I/III small subunit: ilvH (DEFDS_1666).
  Itaconate <=> Itaconyl-CoA. ATP + Itaconate + CoA <=> ADP + Orthophosphate + Itaconyl-CoA (R02404, EC 6.2.1.5). Catalysed by succinyl-CoA synthetase alpha subunit: sucD (DEFDS_0921); succinyl-CoA synthetase beta subunit: sucC (DEFDS_0920).

Name of this pathway: C5-Branched dibasic acid metabolism - Deferribacter desulfuricans
KEGG pathway ddf00660
Class: Metabolism > Carbohydrate metabolism
